Riboflavin metabolism in Mycobacterium parascrofulaceum ATCC BAA 614
Subsystem of EMBL GEMs Mycobacterium parascrofulaceum ATCC BAA 614, a genome-scale metabolic model of Mycobacterium parascrofulaceum ATCC BAA 614. It holds 3 reactions and 3 genes.
The model file names no subsystems; reactions are grouped by the subsystem or pathway that their identifiers have in BiGG, VMH, KEGG or MetaCyc, so a group may be only a fragment of its pathway.

- FMN + H2O => Phosphate + Riboflavin in the cytosol. ACP1 FMN (EC 3.1.3.2), encoded by WP_040622093.1.
- GTP + 3 H2O => Formate + 2 H+ + Diphosphate + 2 5 Diamino 6 hydroxy 4 5 phosphoribosylamino pyrimidine in the cytosol. GTP cyclohydrolase II, encoded by WP_007171903.1.
- H+ + H2O + 2 5 Diamino 6 hydroxy 4 5 phosphoribosylamino pyrimidine => 5-Amino-6-(5'-phosphoribosylamino)uracil + Ammonium in the cytosol. Diaminohydroxyphosphoribosylaminopyrimidine deaminase, encoded by WP_007171911.1.